MapMan bin: RNA biosynthesis > transcriptional regulation > transcription factor (OFP)
Species: Oryza sativa ssp. indica
Database: MapMan bin assignment (PLAZA 5.0)
Identifier: 15.5.35
Parent bin: RNA biosynthesis > transcriptional regulation

Genes assigned to this bin (26):
OsR498G0101996100.01, OsR498G0510929500.01, OsR498G1119444100.01, OsR498G1220979400.01, OsR498G0102237800.01, OsR498G0305902200.01, OsR498G0409518100.01, OsR498G0102390000.01, OsR498G0510930400.01, OsR498G0305401000.01, OsR498G1019090300.01, OsR498G0204528100.01, OsR498G1119444400.01, OsR498G0408539300.01, OsR498G0305258600.01, OsR498G0100464900.01, OsR498G1220978100.01, OsR498G0101942300.01, OsR498G0815028100.01, OsR498G0511043500.01, OsR498G0714958700.01, OsR498G0102389500.01, OsR498G0305158000.01, OsR498G0409132300.01, OsR498G0510499000.01,
OsR498G0511414500.01
